Pathway: Cobalamin transport and metabolism - Rhipicephalus microplus (southern cattle tick)
KEGG pathway rmp04980
Organism: Rhipicephalus microplus (southern cattle tick) (Eukaryotes > Animals > other Arthropods > Chelicerates)
The steps and any description are KEGG's general ones. This genome's genes are matched to them by orthology.
Class: Organismal Systems > Digestive system

Interactions and regulation (reference wiring, genes placed by orthology)
Key: -> activation, -| inhibition, => induced expression, =| repressed expression, --- binding, -+- dissociation, ..> indirect effect, -/- lost interaction, ... state change.
119170142 [ZNF143_76] --- Hcf
119170142 [ZNF143_76] is linked to 119184971 [THAP11]/119174549 [THAP11]/119169194 [THAP11] (relation type not given)
Hcf => 119180682 [MMACHC]
119170022 [MMAB] -> Cob(II)alamin (binding/association)
Cobamide coenzyme -> 119174705 [MUT]
Cobamide coenzyme --- 119178515 [MMAA]
119178515 [MMAA] --- 119174705 [MUT]
Hydroxocobalamin/Cyanocobalamin/Methylcobalamin -> 119180682 [MMACHC] (binding/association)
Cob(II)alamin --- 119178111 [MMADHC]
Cob(II)alamin -> 119178111 [MMADHC] (binding/association)
119178111 [MMADHC] ... Cob(II)alamin

Genes
119183124: probable lysosomal cobalamin transporter [K14617]
119163840: LOW QUALITY PROTEIN: lysosomal cobalamin transporter ABCD4-like [K05678; EC 7.6.2.8]
119177803: lysosomal cobalamin transporter ABCD4-like [K05678; EC 7.6.2.8]
119180682: cyanocobalamin reductase / alkylcobalamin dealkylase-like [K14618; EC 1.16.1.6, 2.5.1.151]
119178111: LOW QUALITY PROTEIN: cobalamin trafficking protein CblD-like [K26006]
119170022: corrinoid adenosyltransferase-like isoform X1 [K00798; EC 2.5.1.17]
119178515: methylmalonic aciduria type A protein, mitochondrial-like [K07588; EC 3.6.5.-]
119174705: methylmalonyl-CoA mutase, mitochondrial-like [K01847; EC 5.4.99.2]
119168264: LOW QUALITY PROTEIN: methionine synthase-like [K00548; EC 2.1.1.13]
119170142: zinc finger protein 76-like isoform X1 [K20828]
Hcf (119173961): host cell factor 1-like [K14966]
119184971: uncharacterized protein LOC119184971 [K23211]
119174549: THAP domain-containing protein 11-like [K23211]
119169194: THAP domain-containing protein 11-like [K23211]
119180569: peroxiredoxin 1-like [K13279; EC 1.11.1.24]
